ABC transporters - Azotobacter chroococcum
KEGG pathway acx02010
Organism: Azotobacter chroococcum (Prokaryotes > Bacteria > other Gammaproteobacteria > Azotobacter)
Genes are placed on KEGG's reference pathway by orthology. The organism may not use every step.
Class: Environmental Information Processing > Membrane transport

The ATP-binding cassette (ABC) transporters form one of the largest known protein families, and are widespread in bacteria, archaea, and eukaryotes. They couple ATP hydrolysis to active transport of a wide variety of substrates such as ions, sugars, lipids, sterols, peptides, proteins, and drugs. The structure of a prokaryotic ABC transporter usually consists of three components; typically two integral membrane proteins each having six transmembrane segments, two peripheral proteins that bind and hydrolyze ATP, and a periplasmic (or lipoprotein) substrate-binding protein. Many of the genes for the three components form operons as in fact observed in many bacterial and archaeal genomes. On the other hand, in a typical eukaryotic ABC transporter, the membrane spanning protein and the ATP-binding protein are fused, forming a multi-domain protein with the membrane-spanning domain (MSD) and the nucleotide-binding domain (NBD).

## Interactions and regulation (reference wiring, genes placed by orthology)
Key: -> activation, -| inhibition, => induced expression, =| repressed expression, --- binding, -+- dissociation, ..> indirect effect, -/- lost interaction, ... state change.
Sulfate/Thiosulfate is linked to the complex of cysA + cysW + cysT + cysP (relation type not given)
Orthophosphate is linked to the complex of pstB + pstA/Achr_20710 [pstA] + pstC/Achr_20720 [pstC] + pstS/Achr_20730 [pstS]/Achr_18880 [pstS] (relation type not given)
Tungstate is linked to Achr_39290 [tupA] (relation type not given)
Orthophosphoric monoester is linked to the complex of Achr_17560 [phnC]/Achr_2480 [phnC] + Achr_17540 [phnE]/Achr_17550 [phnE]/Achr_2460 [phnE] + Achr_17570 [phnD]/Achr_2470 [phnD] (relation type not given)
Lipopolysaccharide is linked to the complex of Achr_26800 [wzt] + Achr_26810 [wzm] (relation type not given)
Alkanesulfonate is linked to the complex of ssuB/Achr_17340 [ssuB]/Achr_17210 [ssuB] + ssuC/Achr_17220 [ssuC]/Achr_17350 [ssuC] + ssuA group (ssuA, Achr_f310 [ssuA], Achr_16940 [ssuA], Achr_17140 [ssuA], Achr_17130 [ssuA], Achr_17370 [ssuA], Achr_17230 [ssuA], Achr_17330 [ssuA]) (relation type not given)
L-Glutamate/L-Aspartate is linked to the complex of Achr_33930 [gltL] + Achr_33910 [gltJ] + Achr_33920 [gltK] + Achr_33900 [gltI] (relation type not given)
Fe3+ is linked to the complex of Achr_28780 [afuC] + Achr_36630 [afuB] + Achr_36640 [afuA] (relation type not given)
Molybdate is linked to the complex of modC1/Achr_1450 [modC]/Achr_39280 [modC] + modB1/Achr_39310 [modB] + modA1/modA3 (relation type not given)
Lipoprotein is linked to the complex of lolD/Achr_3070 [lolD] + lolE/lolC/Achr_3060 [lolC_E_F] (relation type not given)
Putrescine is linked to the complex of potI + potG + potF + potH (relation type not given)
Lipopolysaccharide is linked to the complex of lptB + lptG/Achr_7290 [lptG] + lptF/Achr_7300 [lptF] (relation type not given)
Heme is linked to the complex of ccmA + ccmB + ccmC (relation type not given)
Betaine/Choline/L-Proline is linked to Achr_f410 [proX] (relation type not given)
L-Valine/L-Leucine/L-Isoleucine is linked to the complex of Achr_21410 [livF]/Achr_17480 [livF] + livG/Achr_21420 [livG] + livM/Achr_21430 [livM] + livH/Achr_21440 [livH] + livK/Achr_21450 [livK] (relation type not given)
D-Methionine is linked to the complex of Achr_17000 [metN] + Achr_16990 [metI] + Achr_17020 [metQ] (relation type not given)
Dipeptide/Heme/5-Aminolevulinate is linked to the complex of Achr_30170 [dppF] + Achr_30160 [dppD] + Achr_30150 [dppC] + Achr_30140 [dppB] + Achr_30130 [dppA]/Achr_37430 [dppA] (relation type not given)
Phospholipid is linked to the complex of Achr_29830 [mlaF]/Achr_36310 [mlaF] + Achr_29820 [mlaE]/Achr_36300 [mlaE] + Achr_29800 [mlaC] + Achr_29810 [mlaD]/Achr_36320 [mlaD] + Achr_29790 [mlaB] (relation type not given)
Vitamin B12 is linked to Achr_34430 [btuF] (relation type not given)
Fe(III)hydroxamate is linked to fhuC (relation type not given)
Zinc cation is linked to the complex of znuC + znuB + znuA (relation type not given)
AI-2/D-Ribose/D-Xylose is linked to Achr_9860 [rbsB] group (Achr_9860 [rbsB], Achr_12220 [rbsB], Achr_12510 [rbsB], Achr_37810 [rbsB], Achr_3010 [rbsB], Achr_27480 [rbsB]) (relation type not given)

## Genes
cysP (Achr_25560): Sulfate ABC transporter-binding component-CysP-like protein [K02048]
Achr_16900: sulfate ABC transporter [K23163]
cysT (Achr_16890): Sulfate ABC transporter, permease protein CysT [K02046]
cysW (Achr_16880): Sulfate ABC transporter, permease protein CysW [K02047]
cysA (Achr_16870): Sulfate/thiosulfate import ATP-binding protein CysA [K02045; EC 7.3.2.3]
Achr_39290: ABC type tungstate transporter [K05772]
Achr_f310: ABC transporter [K15553]
Achr_16940: ABC transporter [K15553]
Achr_17140: ABC nitrate/sulfonate/bicarbonate family transporter [K15553]
ssuA (Achr_25530): ABC transporter periplasmic aliphatic sulfonate-binding protein [K15553]
Achr_17130: ABC nitrate/sulfonate/bicarbonate family transporter [K15553]
Achr_17370: ABC transporter [K15553]
Achr_17230: NitT/TauT family transport system substrate-binding protein [K15553]
Achr_17330: ABC-type nitrate/sulfonate/bicarbonate transport system [K15553]
ssuC (Achr_25510): sulfonate ABC transporter [K15554]
Achr_17220: ABC-type nitrate/sulfonate/bicarbonate transport system [K15554]
Achr_17350: ABC transporter [K15554]
ssuB (Achr_25500): Aliphatic sulfonates import ATP-binding protein SsuB 1 [K15555; EC 7.6.2.14]
Achr_17340: ABC transporter [K15555; EC 7.6.2.14]
Achr_17210: ABC transporter ATP binding protein [K15555; EC 7.6.2.14]
modA1 (Achr_39250): molybdenum transporter, periplasmic molybdate-binding protein [K02020]
modA3 (Achr_39320): molybdate ABC transporter, periplasmic molybdate-binding protein [K02020]
modB1 (Achr_39240): Mo transporter membrane protein, ModB1 [K02018]
Achr_39310: Molybdate ABC transporter [K02018]
Achr_1450: Molybdenum import ATP-binding protein ModC 2 [K02017; EC 7.3.2.5]
modC1 (Achr_39230): Mo transporter, inner membrane ATP-binding component, ModC1 [K02017; EC 7.3.2.5]
Achr_39280: ABC transporter ATP binding component [K02017; EC 7.3.2.5]
Achr_36640: Iron ABC transporter substrate-binding protein [K02012]
Achr_36630: Ferric iron ABC transporter [K02011]
Achr_28780: ABC transporter [K02010; EC 7.2.2.7]
potF (Achr_3380): Polyamine transporter periplasmic protein PotF [K11073]
potI (Achr_3410): Spermidine/putrescine ABC transporter permease [K11074]
potH (Achr_3400): Polyamine transport protein PotH [K11075]
potG (Achr_3390): polyamine ABC transporter ATP-binding subunit, PotG subunit [K11076; EC 7.6.2.16]
Achr_f410: Substrate binding domain of ABC-type glycine betaine transport system family protein [K02002]
Achr_29800: Organic solvent tolerance ABC efflux transporter [K07323]
Achr_29810: Organic solvent tolerance ABC efflux transporter [K02067]
Achr_36320: ABC-type transport system involved in resistance to organic solvents [K02067]
Achr_29820: Organic solvent tolerance ABC efflux transporter [K02066]
Achr_36300: ABC transporter permease [K02066]
Achr_29790: STAS family protein [K07122]
Achr_29830: organic solvent tolerance ABC efflux transporter [K02065]
Achr_36310: ABC transporter [K02065]
Achr_9860: Periplasmic binding protein/LacI transcriptional regulator [K10439]
Achr_12220: Periplasmic binding protein/LacI transcriptional regulator [K10439]
Achr_12510: Periplasmic binding protein/LacI transcriptional regulator [K10439]
Achr_37810: periplasmic sugar binding protein [K10439]
Achr_3010: Sugar ABC transporter periplasmic sugar-binding protein [K10439]
Achr_27480: periplasmic sugar-binding protein [K10439]
pstS (Achr_3510): Phosphate ABC transporter periplasmic phosphate-binding protein, PstS [K02040]
Achr_20730: Phosphate ABC transporter substrate-binding protein [K02040]
Achr_18880: ABC-type phosphate transport system [K02040]
pstC (Achr_3520): Phosphate ABC-transporter, permease protein PstC [K02037]
Achr_20720: phosphate ABC transporter membrane protein 1 [K02037]
pstA (Achr_3530): phosphate ABC transporter, permease protein PstA [K02038]
Achr_20710: phosphate ABC transporter membrane protein 2 [K02038]
pstB (Achr_3540): Phosphate import ATP-binding protein PstB [K02036; EC 7.3.2.1]
Achr_17570: Phosphonate ABC transporter [K02044]
Achr_2470: Phosphate/phosphite/phosphonate ABC transporter [K02044]
Achr_17540: Phosphonate ABC transporter [K02042]
Achr_17550: Phosphonate ABC transporter [K02042]
Achr_2460: Phosphite transport system permease protein ptxC [K02042]
Achr_17560: Phosphonates import ATP-binding protein PhnC 2 [K02041; EC 7.3.2.2]
Achr_2480: P-loop containing nucleoside triphosphate hydrolase [K02041; EC 7.3.2.2]
Achr_33900: amino acid ABC transporter [K10001]
Achr_33920: Amino ABC transporter [K10002]
Achr_33910: Amino ABC transporter [K10003]
Achr_33930: amino acid ABC transporter [K10004; EC 7.4.2.1]
livK (Achr_17520): Branched-chain amino acid ABC transporter substrate-binding protein [K01999]
Achr_21450: Amino acid ABC transporter substrate-binding protein [K01999]
livH (Achr_17510): high affinity branched chain amino acid ABC transporter, permease component [K01997]
Achr_21440: High-affinity branched-chain amino acid transport system permease protein LivH [K01997]
livM (Achr_17500): leucine/isoleucine/valine transporter permease subunit [K01998]
Achr_21430: Branched-chain amino acid ABC transporter permease [K01998]
Achr_21420: High affinity branched-chain amino acid ABC transporter [K01995]
livG (Achr_17490): leucine/isoleucine/valine transporter ATP-binding subunit [K01995]
Achr_21410: ABC transporter [K01996]
Achr_17480: high affinity branched chain amino acid ABC transporter [K01996]
Achr_17020: ABC-type metal ion transport system [K02073]
Achr_16990: Metal ABC transporter permease [K02072]
Achr_17000: ABC transporter [K02071]
Achr_30130: Dipeptide ABC transporter [K12368]
Achr_37430: extracellular solute-binding protein [K12368]
Achr_30140: Dipeptide ABC transporter [K12369]
Achr_30150: Dipeptide ABC transporter [K12370]
Achr_30160: Oligopeptide/dipeptide ABC transporter [K12371]
Achr_30170: Oligopeptide/dipeptide ABC transporter [K12372]
Achr_18210: ABC-type oligopeptide transport system [K13893]
Achr_18220: ABC transporter [K13893]
Achr_18200: Oligopeptide ABC transporter [K13894]
Achr_18190: Oligopeptide ABC transporter [K13895]
Achr_18180: ABC transporter [K13896]
fhuC (Achr_38800): iron(III)-siderophore ABC transporter ATP-binding protein [K10829; EC 7.2.2.16]
Achr_34430: Periplasmic binding protein [K06858]
znuA (Achr_550): zinc ABC transporter substrate-binding protein [K09815]
znuB (Achr_520): Zinc ABC transporter, inner membrane permease protein ZnuB [K09816]
znuC (Achr_530): zinc ABC transporter, ATP binding protein [K09817; EC 7.2.2.20]
Achr_26810: Lipopolysaccharide ABC export system [K09690]
Achr_26800: Lipopolysaccharide ABC export system [K09691; EC 7.5.2.14]
lolE (Achr_28130): Lipoprotein releasing system, permease protein [K09808]
lolC (Achr_28150): Lipoprotein releasing system, transmembrane protein [K09808]
Achr_3060: Lipoprotein release ABC transporter permease [K09808]
lolD (Achr_28140): lipoprotein-releasing ABC transporter [K09810; EC 7.6.2.-]
Achr_3070: P-loop containing nucleoside triphosphate hydrolase [K09810; EC 7.6.2.-]
ccmD (Achr_25400): cytochrome c-type biogenesis protein CcmD [K02196]
ccmC (Achr_25410): cytochrome c-type biogenesis protein [K02195]
ccmB (Achr_25420): Cytochrome c-type biogenesis protein CcmB [K02194]
ccmA (Achr_25430): cytochrome c biogenesis protein CcmA [K02193; EC 7.6.2.5]
lptF (Achr_30710): Permease YjgP/YjgQ family [K07091]
Achr_7300: permease YjgP/YjgQ family [K07091]
lptG (Achr_30700): Permease YjgP/YjgQ family [K11720]
Achr_7290: permease YjgP/YjgQ family [K11720]
lptB (Achr_29880): LPS transport protein LptB [K06861; EC 7.5.2.5]
ftsX (Achr_37450): Cell division protein FtsX [K09811]
ftsE (Achr_37460): Cell-division ATP-binding protein FtsE [K09812]
msbA (Achr_7040): Lipid [K11085; EC 7.5.2.6]
Achr_15710: Type I secretion system ABC transporter [K11004]
Achr_15040: ABC transporter [K24821]
eexD (Achr_26850): Type I secretion system ATPase [K12536]
Achr_f2140: cyclic peptide transporter [K06159]
pvdE (Achr_38820): pyoverdine synthetase E, pdvE [K06160]
Achr_34050: ABC-type transport system (Fused ATP-binding and permease components) [K02471]

## Compounds on the reference map, across all species
Orthophosphate; L-Glutamate; D-Glucose; Heme; Manganese; Glycine; Zinc cation; L-Alanine; L-Lysine; L-Aspartate; Glutathione; Sulfate; L-Arginine; L-Glutamine; L-Serine; Copper; L-Ornithine; L-Phenylalanine; Urea; Nitrite; Sucrose; sn-Glycerol 3-phosphate; D-Fructose; Oligopeptide; Dipeptide; Choline; Glycerol; Biotin; D-Ribose; L-Leucine; Putrescine; L-Histidine; myo-Inositol; N-Acetyl-D-glucosamine; L-Proline; L-Amino acid; D-Mannose; Cobalt ion; D-Xylose; L-Valine; Cellobiose; L-Threonine; Maltose; Adenosine; Lactose; Nitrate; Taurine; Riboflavin; L-Arabinose; HCO3-; Nickel; Inosine; Uridine; Spermidine; Thiosulfate; Deoxyguanosine; D-Galacturonate; Lipopolysaccharide; Thiamine; Xylitol; Guanosine; Mannitol; L-Isoleucine; 5-Aminolevulinate; Pectate; Cytidine; Carnitine; L-Cystine; Raffinose; Erythritol; Deoxyuridine; Deoxyadenosine; Betaine; D-Sorbitol; D-Methionine; Phospholipid; Deoxycytidine; Choline sulfate; Cyclomaltodextrin; alpha,alpha-Trehalose; Orthophosphoric monoester; Hydroxyproline; Inositol 1-phosphate; 4-Trimethylammoniobutanoate; 4-Amino-5-hydroxymethyl-2-methylpyrimidine; Sodium cation; Cyanate; D-Allose; Phthalate; Xylobiose; Bacitracin; Chitobiose; Nopaline; D-Rhamnose; Xanthosine; Lipoprotein; Maltotriose; Maltodextrin; Oleandomycin; Isomaltotriose; Digalacturonate; 2-Aminoethylphosphonate; Galactose oligosaccharide; Methyl beta-D-galactoside; (E)-4-(Trimethylammonio)but-2-enoate; Octopine; Ciprofloxacin; Melibiose; Deoxyinosine; Vitamin B12; Fe(III)hydroxamate; Fe(III)dicitrate; Fe-enterobactin; Molybdate; Norfloxacin; Capsular polysaccharide; Lipo-oligosaccharide; Teichoic acid; Hemine; Sparfloxacin; Moxifloxacin; Polymyxin B; Colistin sulfate; Fe2+; Fe3+; Alkanesulfonate; Coelichelin; AI-2; Mannopine; Nickel(2+); N-Formyl-4-amino-5-aminomethyl-2-methylpyrimidine; alpha-1,5-L-Arabinobiose; alpha-1,5-L-Arabinotriose; alpha-1,5-L-Arabinotetraose; Aldotetraouronic acid; Tungstate; D-Galactofuranose; S-Methyl-L-cysteine; Maltotetraose
